One subsystem of AGORA2 Variovorax paradoxus 110B, a genome-scale metabolic model of Variovorax paradoxus 110B, version 2.01: 4 reactions and 2 genes.

1. carbamate hydro-lyase, EC 4.2.1.104
   Cyanate + H2O → Carbamate  (cytosol)
   Genes: G369_RS0111740
   MetaNetX MNXR17227

2. carbamate hydro-lyase, EC 4.2.1.104
   Carbamate + 2 H+ ⇌ CO2 + Ammonium  (cytosol)
   Genes: G369_RS0111740
   MetaNetX MNXR81877

3. Cyanate C-N-lyase
   Cyanate + H+ + Bicarbonate ⇌ Carbamate + CO2  (cytosol)
   Genes: G369_RS0111740

4. Ureidoglycolate hydrolase, EC 3.5.3.19
   H2O + 2 H+ + (-)-Ureidoglycolate → CO2 + glyoxylate + 2 Ammonium  (cytosol)
   Genes: G369_RS0127530
   MetaNetX MNXR84388

Genes: G369_RS0111740, G369_RS0127530

Subsystem: Nitrogen metabolism